Organism: Capsella rubella
Source: PlantRegMap
Method: promoter motif matches that lie in conserved elements or pass the FunTFBS conservation filter

Targets with a functional binding site (FunTFBS) (59):
Carubv10000201m.g, Carubv10000370m.g, Carubv10000415m.g, Carubv10002894m.g, Carubv10003684m.g, Carubv10004638m.g, Carubv10005153m.g, Carubv10005314m.g, Carubv10006344m.g, Carubv10006430m.g, Carubv10006988m.g, Carubv10007040m.g, Carubv10007408m.g, Carubv10007491m.g, Carubv10007528m.g, Carubv10007726m.g, Carubv10007740m.g, Carubv10010233m.g, Carubv10010258m.g, Carubv10010385m.g, Carubv10011369m.g, Carubv10012270m.g, Carubv10012990m.g, Carubv10013141m.g, Carubv10013377m.g,
Carubv10013595m.g, Carubv10014229m.g, Carubv10014492m.g, Carubv10014811m.g, Carubv10015328m.g, Carubv10015406m.g, Carubv10016145m.g, Carubv10016259m.g, Carubv10016472m.g, Carubv10016892m.g, Carubv10018354m.g, Carubv10018384m.g, Carubv10018393m.g, Carubv10020029m.g, Carubv10020945m.g, Carubv10021349m.g, Carubv10021479m.g, Carubv10021563m.g, Carubv10022206m.g, Carubv10022803m.g, Carubv10023060m.g, Carubv10023109m.g, Carubv10023152m.g, Carubv10023795m.g, Carubv10023845m.g,
Carubv10024015m.g, Carubv10024932m.g, Carubv10025748m.g, Carubv10026013m.g, Carubv10026624m.g, Carubv10026930m.g, Carubv10027129m.g, Carubv10027752m.g, Carubv10027970m.g

Targets with a motif in a conserved element (148):
Carubv10000325m.g, Carubv10000772m.g, Carubv10000980m.g, Carubv10001105m.g, Carubv10001138m.g, Carubv10001507m.g, Carubv10001558m.g, Carubv10001936m.g, Carubv10002113m.g, Carubv10002460m.g, Carubv10002700m.g, Carubv10002877m.g, Carubv10002989m.g, Carubv10003100m.g, Carubv10003129m.g, Carubv10003237m.g, Carubv10003488m.g, Carubv10003611m.g, Carubv10003714m.g, Carubv10004062m.g, Carubv10004063m.g, Carubv10004102m.g, Carubv10004275m.g, Carubv10004317m.g, Carubv10004424m.g,
Carubv10004443m.g, Carubv10005245m.g, Carubv10005554m.g, Carubv10005602m.g, Carubv10005634m.g, Carubv10006286m.g, Carubv10006416m.g, Carubv10006439m.g, Carubv10006490m.g, Carubv10007091m.g, Carubv10007152m.g, Carubv10007338m.g, Carubv10007375m.g, Carubv10007502m.g, Carubv10007742m.g, Carubv10008273m.g, Carubv10008374m.g, Carubv10008580m.g, Carubv10008712m.g, Carubv10008965m.g, Carubv10009171m.g, Carubv10009658m.g, Carubv10009726m.g, Carubv10009886m.g, Carubv10010093m.g,
Carubv10010435m.g, Carubv10010526m.g, Carubv10010940m.g, Carubv10010974m.g, Carubv10010989m.g, Carubv10011480m.g, Carubv10011548m.g, Carubv10011616m.g, Carubv10011634m.g, Carubv10011724m.g, Carubv10011741m.g, Carubv10011779m.g, Carubv10012032m.g, Carubv10012163m.g, Carubv10012281m.g, Carubv10012312m.g, Carubv10012430m.g, Carubv10012446m.g, Carubv10012506m.g, Carubv10012585m.g, Carubv10012610m.g, Carubv10013100m.g, Carubv10013390m.g, Carubv10013420m.g, Carubv10013455m.g,
Carubv10014047m.g, Carubv10014079m.g, Carubv10014309m.g, Carubv10014552m.g, Carubv10014592m.g, Carubv10014631m.g, Carubv10014789m.g, Carubv10014793m.g, Carubv10015339m.g, Carubv10015481m.g, Carubv10015701m.g, Carubv10015926m.g, Carubv10016093m.g, Carubv10016107m.g, Carubv10016443m.g, Carubv10016932m.g, Carubv10017398m.g, Carubv10017568m.g, Carubv10017922m.g, Carubv10018192m.g, Carubv10019166m.g, Carubv10019168m.g, Carubv10019493m.g, Carubv10019730m.g, Carubv10019760m.g,
Carubv10019834m.g, Carubv10019892m.g, Carubv10019959m.g, Carubv10020041m.g, Carubv10020141m.g, Carubv10020191m.g, Carubv10020537m.g, Carubv10020938m.g, Carubv10021516m.g, Carubv10021638m.g, Carubv10021691m.g, Carubv10021973m.g, Carubv10021986m.g, Carubv10022068m.g, Carubv10022403m.g, Carubv10022783m.g, Carubv10023654m.g, Carubv10023840m.g, Carubv10024009m.g, Carubv10024171m.g, Carubv10024687m.g, Carubv10024693m.g, Carubv10024993m.g, Carubv10025099m.g, Carubv10025258m.g,
Carubv10025457m.g, Carubv10025483m.g, Carubv10025635m.g, Carubv10025678m.g, Carubv10025907m.g, Carubv10026288m.g, Carubv10026370m.g, Carubv10026494m.g, Carubv10026635m.g, Carubv10027043m.g, Carubv10027071m.g, Carubv10027111m.g, Carubv10027223m.g, Carubv10027322m.g, Carubv10027425m.g, Carubv10027518m.g, Carubv10027704m.g, Carubv10027753m.g, Carubv10027919m.g, Carubv10028376m.g, Carubv10028497m.g, Carubv10028539m.g, Carubv10028566m.g

Regulon: Carubv10001478m.g targets
